MapMan bin: Protein biosynthesis > ribosome biogenesis > small ribosomal subunit (SSU) > SSU processome > pre-40S ribosomal subunit nuclear assembly > UtpB module > assembly factor (UTP21)
Species: Coffea canephora
Database: MapMan bin assignment (PLAZA 5.0)
Identifier: 17.1.3.2.1.3.2
Parent bin: Protein biosynthesis > ribosome biogenesis > small ribosomal subunit (SSU) > SSU processome > pre-40S ribosomal subunit nuclear assembly > UtpB module

Genes assigned to this bin (1):
- Cc02_g28480
